Aliivibrio_sp__A10_bc56__testmultiplegenomes_RAST_fbamodel_SEED_model (TheMEMOLab/SalmonMicrobialGenomeAtlas_SMGA): Porphyrin and chlorophyll metabolism
Organism: Aliivibrio sp.
23 reactions and 15 genes.
The model file names no subsystems; reactions are grouped by the subsystem or pathway that their identifiers have in BiGG, VMH, KEGG or MetaCyc, so a group may be only a fragment of its pathway.

1. Uroporphyrinogen I carboxy-lyase, EC 4.1.1.37
   4 H+ + UroporphyrinogenI -> 4 CO2 + CoproporphyrinogenI  (cytosol_0)
   Genes: Aliivibrio_sp._A10_bc56__testmultiplegenomes.RAST.CDS.905

2. ATP:cob(I)yrinic acid-a,c-diamide Cobeta-adenosyltransferase, EC 2.5.1.17
   ATP + H+ + Cob(I)yrinate diamide -> Triphosphate + Adenosyl cobyrinate diamide  (cytosol_0)
   Genes: Aliivibrio_sp._A10_bc56__testmultiplegenomes.RAST.CDS.3859 or (Aliivibrio_sp._A10_bc56__testmultiplegenomes.RAST.CDS.4006 or Aliivibrio_sp._A10_bc56__testmultiplegenomes.RAST.CDS.240)

3. adenosylcobyric acid synthase (glutamine-hydrolysing), EC 6.3.5.10
   4 H2O + 4 ATP + 4 L-Glutamine + Adenosyl cobyrinate diamide -> 4 ADP + 4 Phosphate + 4 L-Glutamate + 4 H+ + Adenosylcobyric acid  (cytosol_0)
   Genes: Aliivibrio_sp._A10_bc56__testmultiplegenomes.RAST.CDS.3762

4. adenosylcobyric acid:(R)-1-aminopropan-2-yl phosphate ligase, EC 6.3.1.10
   ATP + (R)-1-Aminopropan-2-yl phosphate + Adenosylcobyric acid -> ADP + Phosphate + H+ + Adenosyl cobinamide phosphate  (cytosol_0)
   Genes: Aliivibrio_sp._A10_bc56__testmultiplegenomes.RAST.CDS.1522

5. Adenosyl cobinamide phosphate guanyltransferase, EC 2.7.7.62
   GTP + Adenosyl cobinamide phosphate -> PPi + H+ + Adenosylcobinamide-GDP  (cytosol_0)
   Genes: unknown gene

6. Adenosylcobalamin 5'-phosphate synthase, EC 2.7.8.26
   alpha-Ribazole + Adenosylcobinamide-GDP -> Calomide + GMP + H+  (cytosol_0)
   Genes: unknown gene

7. adenosylcobyric acid:(R)-1-aminopropan-2-ol ligase (ADP-forming), EC 6.3.1.10
   ATP + 1-Aminopropan-2-ol + Adenosylcobyric acid -> ADP + Phosphate + H+ + Adenosyl cobinamide  (cytosol_0)
   Genes: Aliivibrio_sp._A10_bc56__testmultiplegenomes.RAST.CDS.1522

8. Adenosyl cobinamide kinase, EC 2.7.1.156
   ATP + Adenosyl cobinamide -> ADP + H+ + Adenosyl cobinamide phosphate  (cytosol_0)
   Genes: Aliivibrio_sp._A10_bc56__testmultiplegenomes.RAST.CDS.2240

9. rxn04413, EC 2.7.1.156
   GTP + Adenosyl cobinamide -> GDP + H+ + Adenosyl cobinamide phosphate  (cytosol_0)
   Genes: Aliivibrio_sp._A10_bc56__testmultiplegenomes.RAST.CDS.2240

10. 5 aminolevulinate hydro lyase adding 5 aminolevulinate and cyclizing porphobilinogen forming, EC 4.2.1.24
   2 5-Aminolevulinate -> 2 H2O + H+ + Porphobilinogen  (cytosol_0)
   Genes: Aliivibrio_sp._A10_bc56__testmultiplegenomes.RAST.CDS.1122

11. porphobilinogen 4 2 carboxyethyl 3 carboxymethylpyrrol 2 ylmethyltransferase hydrolysing, EC 2.5.1.61, 4.3.1.8
   H2O + 4 Porphobilinogen -> 4 NH3 + Hydroxymethylbilane  (cytosol_0)
   Genes: Aliivibrio_sp._A10_bc56__testmultiplegenomes.RAST.CDS.1134

12. Hydroxymethylbilane hydro-lyase(cyclizing), EC 4.2.1.75
   Hydroxymethylbilane <-> H2O + UroporphyrinogenIII  (cytosol_0)
   Genes: Aliivibrio_sp._A10_bc56__testmultiplegenomes.RAST.CDS.1133

13. Uroporphyrinogen-III carboxy-lyase, EC 4.1.1.37
   4 H+ + UroporphyrinogenIII -> 4 CO2 + CoproporphyrinogenIII  (cytosol_0)
   Genes: Aliivibrio_sp._A10_bc56__testmultiplegenomes.RAST.CDS.905

14. coproporphyrinogen III S adenosyl L methionine oxidoreductasedecarboxylating, EC 1.3.98.3, 1.3.99.22
   2 S-Adenosyl-L-methionine + CoproporphyrinogenIII -> 2 CO2 + 2 L-Methionine + ProtoporphyrinogenIX + 2 5'-Deoxyadenosine  (cytosol_0)
   Genes: Aliivibrio_sp._A10_bc56__testmultiplegenomes.RAST.CDS.1147

15. Coproporphyrinogen:oxygen oxidoreductase(decarboxylating), EC 1.3.3.3
   O2 + 2 H+ + CoproporphyrinogenIII -> 2 H2O + 2 CO2 + ProtoporphyrinogenIX  (cytosol_0)
   Genes: Aliivibrio_sp._A10_bc56__testmultiplegenomes.RAST.CDS.3239

16. S-Adenosyl-L-methionine:uroporphyrin-III C-methyltransferase, EC 1.3.1.76
   NAD + Precorrin 2 <-> NADH + 2 H+ + Sirohydrochlorin  (cytosol_0)
   Genes: Aliivibrio_sp._A10_bc56__testmultiplegenomes.RAST.CDS.15

17. S-Adenosyl-L-methionine:uroporphyrin-III C-methyltransferase, EC 4.99.1.4
   2 H+ + Siroheme <-> Sirohydrochlorin + Fe2+  (cytosol_0)
   Genes: Aliivibrio_sp._A10_bc56__testmultiplegenomes.RAST.CDS.15

18. protoheme ferro lyase protoporphyrin forming, EC 4.99.1.1
   Protoporphyrin + Fe2+ <-> Heme + 2 H+  (cytosol_0)
   Genes: Aliivibrio_sp._A10_bc56__testmultiplegenomes.RAST.CDS.1870

19. (S)-4-Amino-5-oxopentanoate 4,5-aminomutase, EC 5.4.3.8
   5-Aminolevulinate <-> L-Glutamate1-semialdehyde  (cytosol_0)
   Genes: Aliivibrio_sp._A10_bc56__testmultiplegenomes.RAST.CDS.1516

20. ATP:cobinamide Cobeta-adenosyltransferase, EC 2.5.1.17
   ATP + H+ + Cobinamide -> Triphosphate + Adenosyl cobinamide  (cytosol_0)
   Genes: Aliivibrio_sp._A10_bc56__testmultiplegenomes.RAST.CDS.3859 or (Aliivibrio_sp._A10_bc56__testmultiplegenomes.RAST.CDS.4006 or Aliivibrio_sp._A10_bc56__testmultiplegenomes.RAST.CDS.240)

21. ATP:cob(I)alamin Co-beta-adenosyltransferase, EC 2.5.1.17
   ATP + Cbl -> Calomide + Triphosphate  (cytosol_0)
   Genes: Aliivibrio_sp._A10_bc56__testmultiplegenomes.RAST.CDS.3859 or (Aliivibrio_sp._A10_bc56__testmultiplegenomes.RAST.CDS.240 or Aliivibrio_sp._A10_bc56__testmultiplegenomes.RAST.CDS.4006)

22. Nicotinate nucleotide dimethylbenzimidazole phospho D ribosyltransferase, EC 2.4.2.21
   Dimethylbenzimidazole + Nicotinate ribonucleotide -> H+ + Niacin + alpha-Ribazole 5'-phosphate  (cytosol_0)
   Genes: unknown gene

23. alpha-ribazole 5-phosphate phosphatase, EC 3.1.3.73
   H2O + alpha-Ribazole 5'-phosphate -> alpha-Ribazole + Phosphate  (cytosol_0)
   Genes: unknown gene

Genes: Aliivibrio_sp._A10_bc56__testmultiplegenomes.RAST.CDS.1870, Aliivibrio_sp._A10_bc56__testmultiplegenomes.RAST.CDS.905, Aliivibrio_sp._A10_bc56__testmultiplegenomes.RAST.CDS.1522, Aliivibrio_sp._A10_bc56__testmultiplegenomes.RAST.CDS.1134, Aliivibrio_sp._A10_bc56__testmultiplegenomes.RAST.CDS.1133, Aliivibrio_sp._A10_bc56__testmultiplegenomes.RAST.CDS.3859, Aliivibrio_sp._A10_bc56__testmultiplegenomes.RAST.CDS.4006, Aliivibrio_sp._A10_bc56__testmultiplegenomes.RAST.CDS.240, Aliivibrio_sp._A10_bc56__testmultiplegenomes.RAST.CDS.1122, Aliivibrio_sp._A10_bc56__testmultiplegenomes.RAST.CDS.15, Aliivibrio_sp._A10_bc56__testmultiplegenomes.RAST.CDS.2240, Aliivibrio_sp._A10_bc56__testmultiplegenomes.RAST.CDS.1516, Aliivibrio_sp._A10_bc56__testmultiplegenomes.RAST.CDS.3762, Aliivibrio_sp._A10_bc56__testmultiplegenomes.RAST.CDS.1147, Aliivibrio_sp._A10_bc56__testmultiplegenomes.RAST.CDS.3239